L-leucine biosynthesis in Natrinema longum

Class: Amino-acid biosynthesis. Proteins placed by automatic annotation (unreviewed entries).

Sub-pathway: L-leucine from 3-methyl-2-oxobutanoate
Step 2 of 4: 3-isopropylmalate dehydratase (EC 4.2.1.33). Genes: leuD (J0X27_11760, A0A8A2U5V5), leuC (J0X27_11755, A0A8A2U5W7)
  (2R,3S)-3-isopropylmalate = (2S)-2-isopropylmalate [RHEA:32287]
Step 4 of 4: branched-chain-amino-acid transaminase (EC 2.6.1.42). Genes: ilvE (J0X27_11380, A0A8A2U7X8)
  L-isoleucine + 2-oxoglutarate = (S)-3-methyl-2-oxopentanoate + L-glutamate [RHEA:24801]
  L-valine + 2-oxoglutarate = 3-methyl-2-oxobutanoate + L-glutamate [RHEA:24813]
  L-leucine + 2-oxoglutarate = 4-methyl-2-oxopentanoate + L-glutamate [RHEA:18321]
